Pathway: Glyoxylate and dicarboxylate metabolism - Tessaracoccus flavus
KEGG pathway tfl00630
Organism: Tessaracoccus flavus (Prokaryotes > Bacteria > Actinomycetota > Tessaracoccus)
The steps and any description are KEGG's general ones. This genome's genes are matched to them by orthology.
Class: Metabolism > Carbohydrate metabolism

Glyoxylate cycle (module M00012, partly present):
(1) Acetyl-CoA + Oxaloacetate <=> Citrate. Citrate + CoA <=> Acetyl-CoA + H2O + Oxaloacetate (R00351, EC 2.3.3.1). Catalysed by citrate synthase: RPIT_05095, RPIT_14165.
(2) Citrate <=> cis-Aconitate. Citrate <=> cis-Aconitate + H2O (R01325, EC 4.2.1.3). Catalysed by aconitate hydratase: acnA (RPIT_05610).
(3) cis-Aconitate <=> Isocitrate. Isocitrate <=> cis-Aconitate + H2O (R01900, EC 4.2.1.3). Catalysed by aconitate hydratase: acnA.
(4) Isocitrate => Glyoxylate. Reaction R00479. No gene is listed for this step.
(5) Acetyl-CoA + Glyoxylate => (S)-Malate. Reaction R00472 or R00473 then R10612. No gene is listed for this step.
(6) (S)-Malate <=> Oxaloacetate. (S)-Malate + NAD+ <=> Oxaloacetate + NADH + H+ (R00342, EC 1.1.1.37). Catalysed by malate dehydrogenase: RPIT_09820.

Propanoyl-CoA metabolism, propanoyl-CoA => succinyl-CoA (module M00741, partly present):
(1) Propanoyl-CoA => (S)-Methylmalonyl-CoA. ATP + Propanoyl-CoA + HCO3- <=> ADP + Orthophosphate + (S)-Methylmalonyl-CoA (R01859, EC 6.4.1.3). Catalysed by acetyl-CoA/propionyl-CoA/long-chain acyl-CoA carboxylase, biotin carboxylase, biotin carboxyl carrier protein: RPIT_09685; propionyl-CoA/long-chain acyl-CoA carboxylase carboxyl transferase subunit: RPIT_09655.
(2) (S)-Methylmalonyl-CoA => (R)-Methylmalonyl-CoA. (R)-Methylmalonyl-CoA <=> (S)-Methylmalonyl-CoA (R02765, EC 5.1.99.1). Catalysed by methylmalonyl-CoA/ethylmalonyl-CoA epimerase: RPIT_06605.
(3) (R)-Methylmalonyl-CoA <=> Succinyl-CoA (R00833, EC 5.4.99.2). Catalysed by methylmalonyl-CoA mutase: RPIT_12590, RPIT_12595.

Further reactions:
- Acetyl-CoA => Acetoacetyl-CoA. 2 Acetyl-CoA <=> CoA + Acetoacetyl-CoA (R00238, EC 2.3.1.9). Catalysed by acetyl-CoA C-acetyltransferase: RPIT_01925.
- (2S)-Ethylmalonyl-CoA <=> (2R)-Ethylmalonyl-CoA (R09979, EC 5.1.99.1). Catalysed by methylmalonyl-CoA/ethylmalonyl-CoA epimerase: RPIT_06605.
- Hydrogen peroxide => Oxygen. 2 Hydrogen peroxide <=> Oxygen + 2 H2O (R00009, EC 1.11.1.6). Catalysed by catalase: RPIT_00805.
- Glycine => L-Serine. 5,10-Methylenetetrahydrofolate + Glycine + H2O <=> Tetrahydrofolate + L-Serine (R00945, EC 2.1.2.1). Catalysed by glycine hydroxymethyltransferase: RPIT_11275.
- Glycine => Ammonia. Glycine + Tetrahydrofolate + NAD+ <=> 5,10-Methylenetetrahydrofolate + Ammonia + CO2 + NADH + H+ (R01221, EC 1.4.1.27). Catalysed by glycine cleavage system P protein (glycine dehydrogenase): RPIT_04130; dihydrolipoyl dehydrogenase: RPIT_03585, RPIT_05955, RPIT_11435; glycine cleavage system T protein (aminomethyltransferase): gcvT (RPIT_04140); glycine cleavage system H protein: RPIT_04135.
- 2-Oxoglutarate + Glyoxylate => 2-Hydroxy-3-oxoadipate. 2-Hydroxy-3-oxoadipate + CO2 <=> 2-Oxoglutarate + Glyoxylate (R00474, EC 2.2.1.5). Catalysed by multifunctional 2-oxoglutarate metabolism enzyme: kgd (RPIT_06770).
- L-Glutamate => L-Glutamine. ATP + L-Glutamate + Ammonia <=> ADP + Orthophosphate + L-Glutamine (R00253, EC 6.3.1.2). Catalysed by glutamine synthetase: RPIT_03500, RPIT_03540.
- D-Glycerate => 2-Phospho-D-glycerate. D-Glycerate + ATP <=> 2-Phospho-D-glycerate + ADP (R08572, EC 2.7.1.165). Catalysed by glycerate 2-kinase: RPIT_12560, RPIT_03625.
- Acetate => Acetyl-CoA. ATP + Acetate + CoA <=> AMP + Diphosphate + Acetyl-CoA (R00235, EC 6.2.1.1). Catalysed by acetyl-CoA synthetase: RPIT_09695.
- N-Formylderivatives => Formate. 10-Formyltetrahydrofolate + H2O <=> Formate + Tetrahydrofolate (R00944, EC 3.5.1.10). Catalysed by formyltetrahydrofolate deformylase: RPIT_09805.

Modules complete in this genome:
- Glycine cleavage system (M00621)
